Organism: Mionectes macconnelli. Proteins placed by automatic annotation (unreviewed entries).

Member: glycine hydroxymethyltransferase (EC 2.1.2.1). Genes: Shmt1 (MIOMAC_R10803, A0A7K5K597)
  (6R)-5,10-methylene-5,6,7,8-tetrahydrofolate + glycine + H2O = (6S)-5,6,7,8-tetrahydrofolate + L-serine [RHEA:15481]
Member: methylenetetrahydrofolate reductase (NADPH) (EC 1.5.1.53); methylenetetrahydrofolate reductase [NAD(P)H] (EC 1.5.1.20). Genes: Mthfr (MIOMAC_R03222, A0A7K5JUA8)
  (6S)-5-methyl-5,6,7,8-tetrahydrofolate + NADP(+) = (6R)-5,10-methylene-5,6,7,8-tetrahydrofolate + NADPH + H(+) [RHEA:19817]
Member: methenyltetrahydrofolate cyclohydrolase (EC 3.5.4.9); formate--tetrahydrofolate ligase (EC 6.3.4.3). Genes: Mthfd1 (MIOMAC_R02438, A0A7K5JZU5)
  (6R)-5,10-methenyltetrahydrofolate + H2O = (6R)-10-formyltetrahydrofolate + H(+) [RHEA:23700]
  (6S)-5,6,7,8-tetrahydrofolate + formate + ATP = (6R)-10-formyltetrahydrofolate + ADP + phosphate [RHEA:20221]
Other members. Genes: Mthfd1l (MIOMAC_R13814, A0A7K5JPG7), Shmt2 (MIOMAC_R12379, A0A7K5KIA1)

Pathway: tetrahydrofolate interconversion (one-carbon metabolism) in Mionectes macconnelli.
